NADH dehydrogenase in Pectobacterium parmentieri SCC3193

Genome GCF_000260925.1 (Gammaproteobacteria); 14 of 15 orthologous groups present.

- NuoB, NADH:ubiquinone oxidoreductase 20 kD subunit (chain B) or related Fe-S oxidoreductase (COG0377; EC 7.1.1.2): W5S_RS06790 (WP_014699148.1, 224 aa)
- NuoD, NADH:ubiquinone oxidoreductase 49 kD subunit (chain D) (COG0649; EC 7.1.1.2): W5S_RS06795 (WP_014699149.1, 599 aa)
- NuoK, NADH:ubiquinone oxidoreductase subunit 11 or 4L (chain K) (COG0713; EC 7.1.1.2): W5S_RS06830 (WP_005969835.1, 100 aa)
- NuoA, NADH:ubiquinone oxidoreductase subunit 3 (chain A) (COG0838; EC 7.1.1.2): W5S_RS06785 (WP_005969847.1, 146 aa)
- NuoJ, NADH:ubiquinone oxidoreductase subunit 6 (chain J) (COG0839; EC 7.1.1.2): W5S_RS06825 (WP_005969837.1, 186 aa)
- NuoC, NADH:ubiquinone oxidoreductase 27 kD subunit (chain C) (COG0852; EC 7.1.1.2): W5S_RS06795 (WP_014699149.1, 599 aa)
- NuoH, NADH:ubiquinone oxidoreductase subunit 1 (chain H) (COG1005; EC 7.1.1.2): W5S_RS06815 (WP_011094550.1, 324 aa)
- NuoN, NADH:ubiquinone oxidoreductase subunit 2 (chain N) (COG1007; EC 7.1.1.2): W5S_RS06845 (WP_014699154.1, 485 aa)
- NuoM, NADH:ubiquinone oxidoreductase subunit 4 (chain M) (COG1008; EC 7.1.1.2): W5S_RS06840 (WP_014699153.1, 511 aa)
- NuoL, Membrane H+-translocase/NADH:ubiquinone oxidoreductase subunit 5 (chain L)/Multisubunit Na+/H+ antiporter, MnhA subunit (COG1009; EC 7.1.1.2): W5S_RS06835 (WP_014699152.1, 616 aa)
- NuoG, NADH dehydrogenase/NADH:ubiquinone oxidoreductase 75 kD subunit (chain G) (COG1034; EC 7.1.1.2): W5S_RS06810 (WP_014699151.1, 908 aa)
- NuoI, Formate hydrogenlyase subunit 6/NADH:ubiquinone oxidoreductase 23 kD subunit (chain I) (COG1143; EC 7.1.1.2): W5S_RS04055 (WP_014698787.1, 1177 aa), W5S_RS05500 (WP_012822902.1, 86 aa), W5S_RS06820 (WP_010278884.1, 180 aa), W5S_RS13075 (WP_014700336.1, 178 aa)
- NuoF, NADH:ubiquinone oxidoreductase, NADH-binding 51 kD subunit (chain F) (COG1894; EC 7.1.1.2): W5S_RS06805 (WP_014699150.1, 449 aa)
- NuoE, NADH:ubiquinone oxidoreductase 24 kD subunit (chain E) (COG1905; EC 7.1.1.2): W5S_RS06800 (WP_005969842.1, 181 aa)
Not found in this genome: NDUFA12 (COG3761)
